Ergothioneine biosynthesis in Paractinoplanes atraurantiacus

Class: Amino-acid biosynthesis. Proteins placed by automatic annotation (unreviewed entries).

Member: glutamate--cysteine ligase (EC 6.3.2.2). Genes: egtA (SAMN05421748_13069, A0A285K3I0)
  L-cysteine + L-glutamate + ATP = gamma-L-glutamyl-L-cysteine + ADP + phosphate + H(+) [RHEA:13285]
Member: L-histidine N(alpha)-methyltransferase (EC 2.1.1.44). Genes: egtD (SAMN05421748_13072, A0A285K1X4)
  L-histidine + 3 S-adenosyl-L-methionine = hercynine + 3 S-adenosyl-L-homocysteine + 3 H(+) [RHEA:38471]
Member: gamma-glutamyl hercynylcysteine S-oxide synthase (EC 1.14.99.50). Genes: egtB (SAMN05421748_13070, A0A285K5H1)
  gamma-L-glutamyl-L-cysteine + hercynine + O2 = gamma-L-glutamyl-hercynylcysteine S-oxide + H2O [RHEA:42672]
Member: gamma-glutamyl hercynylcysteine S-oxide hydrolase (EC 3.5.1.118). Genes: egtC (SAMN05421748_13071, A0A285K1Z3)
  gamma-L-glutamyl-hercynylcysteine S-oxide + H2O = S-(hercyn-2-yl)-L-cysteine S-oxide + L-glutamate [RHEA:42684]
